# One carbon pool by folate - Bacteroides zoogleoformans
KEGG pathway bzg00670
Organism: Bacteroides zoogleoformans (Prokaryotes > Bacteria > Bacteroidota > Bacteroides)
Derived from the reference map by orthology, which does not show that the pathway is active here.
Class: Metabolism > Metabolism of cofactors and vitamins

C1-unit interconversion, prokaryotes (module M00140, partly present)
1) Tetrahydrofolate <=> 5,10-Methylenetetrahydrofolate. 5,10-Methylenetetrahydrofolate + Glycine + H2O <=> Tetrahydrofolate + L-Serine (R00945, EC 2.1.2.1). Catalysed by glycine hydroxymethyltransferase: glyA (C4H11_00700).
2) 5,10-Methylenetetrahydrofolate <=> 5,10-Methenyltetrahydrofolate. 5,10-Methylenetetrahydrofolate + NADP+ <=> 5,10-Methenyltetrahydrofolate + NADPH (R01220, EC 1.5.1.5). Catalysed by methylenetetrahydrofolate dehydrogenase (NADP+) / methenyltetrahydrofolate cyclohydrolase: C4H11_11380.
3) 5,10-Methenyltetrahydrofolate <=> 10-Formyltetrahydrofolate. 5,10-Methenyltetrahydrofolate + H2O <=> 10-Formyltetrahydrofolate + H+ (R01655, EC 3.5.4.9). Catalysed by methylenetetrahydrofolate dehydrogenase (NADP+) / methenyltetrahydrofolate cyclohydrolase: C4H11_11380; methenyltetrahydrofolate cyclohydrolase: C4H11_10250.
4) 10-Formyltetrahydrofolate <=> Tetrahydrofolate. Reaction R00943. No gene is listed for this step.

Further reactions
L-Methionine => S-Adenosyl-L-methionine. Orthophosphate + Diphosphate + S-Adenosyl-L-methionine <=> ATP + L-Methionine + H2O (R00177, EC 2.5.1.6). Catalysed by S-adenosylmethionine synthetase: C4H11_07815.
5-Methyltetrahydrofolate <=> Tetrahydrofolate. 5-Methyltetrahydrofolate + L-Homocysteine <=> Tetrahydrofolate + L-Methionine (R00946, EC 2.1.1.13). Catalysed by 5-methyltetrahydrofolate--homocysteine methyltransferase: metH (C4H11_02495).
Tetrahydrofolate <=> 5,10-Methylenetetrahydrofolate. [Protein]-S8-aminomethyldihydrolipoyllysine + Tetrahydrofolate <=> Dihydrolipoylprotein + 5,10-Methylenetetrahydrofolate + Ammonia (R04125, EC 2.1.2.10). Catalysed by glycine cleavage system T protein (aminomethyltransferase): gcvT (C4H11_04690).
5,10-Methylenetetrahydrofolate <=> Dihydrofolate. dUMP + 5,10-Methylenetetrahydrofolate <=> Dihydrofolate + dTMP (R02101, EC 2.1.1.45). Catalysed by thymidylate synthase: C4H11_05525.
Dihydrofolate <=> Tetrahydrofolate. Tetrahydrofolate + NAD+ <=> Dihydrofolate + NADH + H+ (R00936, EC 1.5.1.3). Catalysed by dihydrofolate reductase: C4H11_05520.
Dihydrofolate <=> Tetrahydrofolate. Tetrahydrofolate + NADP+ <=> Dihydrofolate + NADPH + H+ (R00939, EC 1.5.1.3). Catalysed by dihydrofolate reductase: C4H11_05520.
5,10-Methylenetetrahydrofolate => 5-Methyltetrahydrofolate. 5-Methyltetrahydrofolate + NAD+ <=> 5,10-Methylenetetrahydrofolate + NADH + H+ (R07168, EC 1.5.1.54). Catalysed by methylenetetrahydrofolate reductase (NADH): metF (C4H11_07055).
5,10-Methenyltetrahydrofolate => Folinic acid. Folinic acid <=> 5,10-Methenyltetrahydrofolate + H2O (R02300, EC 2.1.2.10). Catalysed by glycine cleavage system T protein (aminomethyltransferase): gcvT.
Folinic acid => 5,10-Methenyltetrahydrofolate. ATP + Folinic acid + H+ <=> ADP + Orthophosphate + 5,10-Methenyltetrahydrofolate (R02301, EC 6.3.3.2). Catalysed by glutamate formiminotransferase / 5-formyltetrahydrofolate cyclo-ligase: ftcD (C4H11_10240); 5-formyltetrahydrofolate cyclo-ligase: C4H11_05760.
5-Formiminotetrahydrofolate <=> Tetrahydrofolate. 5-Formiminotetrahydrofolate + L-Glutamate <=> Tetrahydrofolate + N-Formimino-L-glutamate (R02287, EC 2.1.2.5). Catalysed by glutamate formiminotransferase / 5-formyltetrahydrofolate cyclo-ligase: ftcD.
5,10-Methenyltetrahydrofolate => Tetrahydrofolate. 5'-Phosphoribosylglycinamide + 5,10-Methenyltetrahydrofolate + H2O <=> 5'-Phosphoribosyl-N-formylglycinamide + Tetrahydrofolate (R04326, EC 2.1.2.2). Catalysed by phosphoribosylglycinamide formyltransferase 1: purN (C4H11_07985).
Folinic acid => Tetrahydrofolate. Folinic acid + L-Glutamate <=> Tetrahydrofolate + N-Formyl-L-glutamate (R03189, EC 2.1.2.5). Catalysed by glutamate formiminotransferase / 5-formyltetrahydrofolate cyclo-ligase: ftcD.
10-Formyltetrahydrofolate <=> Tetrahydrofolate. 10-Formyltetrahydrofolate + 5'-Phosphoribosylglycinamide <=> Tetrahydrofolate + 5'-Phosphoribosyl-N-formylglycinamide (R04325, EC 2.1.2.2). Catalysed by phosphoribosylglycinamide formyltransferase 1: purN.
10-Formyltetrahydrofolate <=> Tetrahydrofolate. 10-Formyltetrahydrofolate + 1-(5'-Phosphoribosyl)-5-amino-4-imidazolecarboxamide <=> Tetrahydrofolate + 1-(5'-Phosphoribosyl)-5-formamido-4-imidazolecarboxamide (R04560, EC 2.1.2.3). Catalysed by phosphoribosylaminoimidazolecarboxamide formyltransferase / IMP cyclohydrolase: C4H11_07005.
Folate => Tetrahydrofolate. Tetrahydrofolate + 2 NAD+ <=> Folate + 2 NADH + 2 H+ (R00937, EC 1.5.1.3). Catalysed by dihydrofolate reductase: C4H11_05520.
Folate => Tetrahydrofolate. Tetrahydrofolate + 2 NADP+ <=> Folate + 2 NADPH + 2 H+ (R00940, EC 1.5.1.3). Catalysed by dihydrofolate reductase: C4H11_05520.
Folate <=> Dihydrofolate. Dihydrofolate + NAD+ <=> Folate + NADH + H+ (R02235, EC 1.5.1.3). Catalysed by dihydrofolate reductase: C4H11_05520.
Folate <=> Dihydrofolate. Dihydrofolate + NADP+ <=> Folate + NADPH + H+ (R02236, EC 1.5.1.3). Catalysed by dihydrofolate reductase: C4H11_05520.

Other genes on the map
gcvP (C4H11_02470): glycine dehydrogenase (aminomethyl-transferring) [K00281; EC 1.4.4.2]
lpdA (C4H11_09335): dihydrolipoyl dehydrogenase [K00382; EC 1.8.1.4]
gcvH (C4H11_06685): glycine cleavage system protein H [K02437]

Modules complete in this genome
Tetrahydrofolate biosynthesis, GTP => THF (M00126)
Glycine cleavage system (M00621)
